Solute transport > carrier-mediated transport > BART superfamily
Cardamine hirsuta, MapMan bin assignment (PLAZA 5.0)

Identifier: 24.2.5
Parent bin: Solute transport > carrier-mediated transport
Child terms with annotated genes: Solute transport > carrier-mediated transport > BART superfamily > BASS family (6); Solute transport > carrier-mediated transport > BART superfamily > AEC family (18)

Solute transport > carrier-mediated transport > BART superfamily > BASS family (6):
CARHR072050 CARHR101710 CARHR119060 CARHR166310 CARHR229870 CARHR254200

Solute transport > carrier-mediated transport > BART superfamily > AEC family (18):
CARHR021390, CARHR023460, CARHR064200, CARHR064210, CARHR064380, CARHR066610, CARHR070070, CARHR070080, CARHR070590, CARHR107660, CARHR143930, CARHR143940, CARHR158700, CARHR196700, CARHR198220, CARHR212340, CARHR270850, CARHR281780
